# Glycerolipid metabolism - Mycolicibacterium vanbaalenii
KEGG pathway mva00561
Organism: Mycolicibacterium vanbaalenii (Prokaryotes > Bacteria > Actinomycetota > Mycolicibacterium)
Genes are placed on KEGG's reference pathway by orthology. The organism may not use every step.
Class: Metabolism > Lipid metabolism

Acylglycerol degradation (module M00098, complete in this genome):
(1) Triacylglycerol => 1,2-Diacyl-sn-glycerol. Triacylglycerol + H2O <=> 1,2-Diacyl-sn-glycerol + Fatty acid (R02250, EC 3.1.1.3). Catalysed by triacylglycerol lipase: Mvan_1749, Mvan_1822.
(2) 1,2-Diacyl-sn-glycerol => 1-Acylglycerol. 1,2-Diacyl-sn-glycerol + H2O <=> 1-Acylglycerol + Fatty acid (R02687, EC 3.1.1.3). Catalysed by triacylglycerol lipase: Mvan_1749, Mvan_1822.
(3) 1-Acylglycerol => Glycerol. 1-Acylglycerol + H2O <=> Glycerol + Fatty acid (R01351, EC 3.1.1.23). Catalysed by acylglycerol lipase: Mvan_0150.

Further reactions:
* sn-Glycerol 3-phosphate => 1-Acyl-sn-glycerol 3-phosphate. sn-Glycerol 3-phosphate + Acyl-CoA <=> 1-Acyl-sn-glycerol 3-phosphate + CoA (R00851, EC 2.3.1.15). Catalysed by glycerol-3-phosphate O-acyltransferase: Mvan_4074.
* 1-Acyl-sn-glycerol 3-phosphate => Phosphatidate. Phosphatidate + CoA <=> 1-Acyl-sn-glycerol 3-phosphate + Acyl-CoA (R02241, EC 2.3.1.51). Catalysed by 1-acyl-sn-glycerol-3-phosphate acyltransferase: Mvan_3544.
* 1,2-Diacyl-sn-glycerol => Triacylglycerol. Triacylglycerol + CoA <=> 1,2-Diacyl-sn-glycerol + Acyl-CoA (R02251, EC 2.3.1.20). Catalysed by wax synthase / diacylglycerol O-acyltransferase: Mvan_0228, Mvan_0444, Mvan_1065, Mvan_1764, Mvan_2253, Mvan_2903, Mvan_3601, Mvan_4076, Mvan_4103, Mvan_4104, Mvan_4224, Mvan_4722, Mvan_5773; diacylglycerol O-acyltransferase / trehalose O-mycolyltransferase / mycolyltransferase Ag85: Mvan_1190, Mvan_1902, Mvan_2954, Mvan_3061, Mvan_5560, Mvan_5645, Mvan_5880.
* UDP-glucose => UDP-6-sulfoquinovose. UDP-glucose + Sulfite <=> UDP-6-sulfoquinovose + H2O (R05775, EC 3.13.1.1). Catalysed by UDP-sulfoquinovose synthase: Mvan_5143.
* sn-Glycerol 3-phosphate => Glycerol. sn-Glycerol 3-phosphate + H2O <=> Glycerol + Orthophosphate (R00841, EC 3.1.3.21). Catalysed by glycerol-1-phosphatase: Mvan_3292.
* Glycerol => sn-Glycerol 3-phosphate. ATP + Glycerol <=> ADP + sn-Glycerol 3-phosphate (R00847, EC 2.7.1.30). Catalysed by glycerol kinase: Mvan_3929, Mvan_5467.
* 1,2-Diacyl-sn-glycerol => Phosphatidate. ATP + 1,2-Diacyl-sn-glycerol <=> ADP + Phosphatidate (R02240, EC 2.7.1.107). Catalysed by diacylglycerol kinase (ATP): Mvan_3762.
* D-Glyceraldehyde <=> D-Glycerate. D-Glyceraldehyde + NAD+ + H2O <=> D-Glycerate + NADH + H+ (R01752, EC 1.2.1.3). Catalysed by aldehyde dehydrogenase (NAD+): Mvan_0105, Mvan_0240, Mvan_0904, Mvan_2005, Mvan_2226, Mvan_2878, Mvan_4156, Mvan_4953, Mvan_5157.
* D-Glycerate => 2-Phospho-D-glycerate. D-Glycerate + ATP <=> 2-Phospho-D-glycerate + ADP (R08572, EC 2.7.1.165). Catalysed by glycerate 2-kinase: Mvan_3569.
* Glycerol <=> D-Glyceraldehyde. Glycerol + NADP+ <=> D-Glyceraldehyde + NADPH + H+ (R01041, EC 1.1.1.2). Catalysed by alcohol dehydrogenase (NADP+): Mvan_2080.

Modules complete in this genome:
* Acylglycerol degradation (M00098)
